Organism: Callithrix jacchus

Ligands in cell-cell communication lists:
- AVP: listed by ConnectomeDB2025; inferred from the human pair; PMID 10519430, 10780976, 10866830, 12446593, 15084136, 1560825, 16158071, 8106369, 9264324, 9322919, 9334232, 9459574, 9864265, 9884074
- OXT: listed by ConnectomeDB2025; inferred from the human pair; PMID 31664130

Receptor: AVPR1A